CDP-diacylglycerol biosynthesis in Bradyrhizobium archetypum

Class: Phospholipid metabolism. Proteins placed by automatic annotation (unreviewed entries).

Sub-pathway: CDP-diacylglycerol from sn-glycerol 3-phosphate
Step 3 of 3: phosphatidate cytidylyltransferase (EC 2.7.7.41). Genes: HCN50_25240 (A0A7Y4H8B2)
  a 1,2-diacyl-sn-glycero-3-phosphate + CTP + H(+) = a CDP-1,2-diacyl-sn-glycerol + diphosphate [RHEA:16229]
